MapMan bin: Solute transport > carrier-mediated transport > APC superfamily > APC family > gamma-aminobutyric acid transporter (GABP)
Species: Carica papaya
Database: MapMan bin assignment (PLAZA 5.0)
Identifier: 24.2.3.5.3
Parent bin: Solute transport > carrier-mediated transport > APC superfamily > APC family

Genes assigned to this bin (1):
- Cpa.g.sc314.6
